Organism: Flavobacterium sinopsychrotolerans. Proteins placed by automatic annotation (unreviewed entries).

Sub-pathway: 7,8-diaminononanoate from 8-amino-7-oxononanoate (SAM route)
Step 1 of 1: adenosylmethionine--8-amino-7-oxononanoate transaminase (EC 2.6.1.62). Genes: bioA (SAMN04487942_2853, A0A1H8Q244)
  (8S)-8-amino-7-oxononanoate + S-adenosyl-L-methionine = S-adenosyl-4-methylsulfanyl-2-oxobutanoate + (7R,8S)-7,8-diammoniononanoate [RHEA:16861]

Sub-pathway: biotin from 7,8-diaminononanoate
Step 1 of 2: dethiobiotin synthase (EC 6.3.3.3). Genes: bioD (SAMN04487942_2852, A0A1H8Q1L8)
  (7R,8S)-7,8-diammoniononanoate + CO2 + ATP = (4R,5S)-dethiobiotin + ADP + phosphate + 3 H(+) [RHEA:15805]
Step 2 of 2: biotin synthase (EC 2.8.1.6). Genes: bioB (SAMN04487942_2858, A0A1H8Q1V9)
  (4R,5S)-dethiobiotin + (sulfur carrier)-SH + 2 reduced [2Fe-2S]-[ferredoxin] + 2 S-adenosyl-L-methionine = (sulfur carrier)-H + biotin + 2 5'-deoxyadenosine + 2 L-methionine + 2 oxidized [2Fe-2S]-[ferredoxin] [RHEA:22060]

Pathway: biotin biosynthesis (cofactor biosynthesis) in Flavobacterium sinopsychrotolerans.
